Bostr.7365s0004 targets
Boechera stricta, PlantRegMap

Method: promoter motif matches that lie in conserved elements or pass the FunTFBS conservation filter

Targets with a functional binding site (FunTFBS) (16):
Bostr.0556s0148, Bostr.0556s0151, Bostr.0556s0439, Bostr.0556s0522, Bostr.0568s0105, Bostr.18351s0110, Bostr.18473s0321, Bostr.19412s0002, Bostr.19412s0003, Bostr.19424s1095, Bostr.20055s0093, Bostr.23794s0086, Bostr.26527s0006, Bostr.2902s0138, Bostr.2902s0356, Bostr.2983s0200

Targets with a motif in a conserved element (102):
Bostr.0568s0368, Bostr.0597s0184, Bostr.25219s0081, Bostr.6864s0140, Bostr.10273s0145, Bostr.25463s0181, Bostr.0597s0010, Bostr.2128s0117, Bostr.3148s0081, Bostr.10273s0208, Bostr.19424s0712, Bostr.22252s0181, Bostr.7867s1328, Bostr.17775s0015, Bostr.10199s0048, Bostr.10273s0225, Bostr.29827s0208, Bostr.18473s0024, Bostr.25463s0200, Bostr.20129s0399, Bostr.1460s0163, Bostr.26675s0220, Bostr.7903s0129, Bostr.14419s0034, Bostr.23794s0831,
Bostr.5763s0085, Bostr.1460s0059, Bostr.6251s0125, Bostr.2570s0146, Bostr.10273s0179, Bostr.7305s0010, Bostr.26675s0258, Bostr.13129s0358, Bostr.25219s0511, Bostr.22252s0135, Bostr.28625s0219, Bostr.19424s0583, Bostr.20903s0002, Bostr.6251s0126, Bostr.23794s0838, Bostr.2902s0064, Bostr.0568s0031, Bostr.0568s0390, Bostr.12659s0053, Bostr.7867s1562, Bostr.20055s0017, Bostr.3288s0036, Bostr.23794s0306, Bostr.26833s0706, Bostr.12659s0414,
Bostr.25219s0245, Bostr.25993s0555, Bostr.10089s0034, Bostr.29268s0002, Bostr.30275s0280, Bostr.30275s0485, Bostr.2983s0121, Bostr.7200s0021, Bostr.28625s0176, Bostr.7200s0125, Bostr.0697s0046, Bostr.2392s0022, Bostr.22252s0136, Bostr.20055s0044, Bostr.15697s0247, Bostr.20129s0490, Bostr.7128s0583, Bostr.7128s0411, Bostr.19046s0011, Bostr.25219s0482, Bostr.2983s0118, Bostr.7867s0864, Bostr.25993s0202, Bostr.19424s0228, Bostr.29246s0020,
Bostr.6251s0112, Bostr.13671s0149, Bostr.2902s0153, Bostr.9345s0045, Bostr.28625s0216, Bostr.26833s0672, Bostr.26675s0425, Bostr.12722s0030, Bostr.25993s0365, Bostr.2902s0105, Bostr.25849s0001, Bostr.30275s0128, Bostr.7867s1408, Bostr.10689s0137, Bostr.26675s0152, Bostr.9345s0044, Bostr.26833s0449, Bostr.28625s0217, Bostr.11793s0003, Bostr.15697s0160, Bostr.30275s0200, Bostr.13671s0196, Bostr.10089s0015, Bostr.26527s0129, Bostr.23794s0511,
Bostr.27991s0181, Bostr.7867s0257
